CDP-diacylglycerol biosynthesis in Thermoflexibacter ruber

Class: Phospholipid metabolism. Proteins placed by automatic annotation (unreviewed entries).

Sub-pathway: CDP-diacylglycerol from sn-glycerol 3-phosphate
Step 3 of 3: phosphatidate cytidylyltransferase (EC 2.7.7.41). Genes: SAMN04488541_105119 (A0A1I2JG51)
  a 1,2-diacyl-sn-glycero-3-phosphate + CTP + H(+) = a CDP-1,2-diacyl-sn-glycerol + diphosphate [RHEA:16229]
